Organism: Rodentibacter rarus. Proteins placed by automatic annotation (unreviewed entries).

Sub-pathway: D-ribose 5-phosphate from D-ribulose 5-phosphate (non-oxidative stage)
Step 1 of 1: ribose-5-phosphate isomerase (EC 5.3.1.6). Genes: rpiA (BKK50_08690, A0A1V3IK52)
  aldehydo-D-ribose 5-phosphate = D-ribulose 5-phosphate [RHEA:14657]

Sub-pathway: D-glyceraldehyde 3-phosphate and beta-D-fructose 6-phosphate from D-ribose 5-phosphate and D-xylulose 5-phosphate (non-oxidative stage)
Step 2 of 3: transaldolase (EC 2.2.1.2). Genes: tal (BKK50_09940, A0A1V3IGK6)
  D-sedoheptulose 7-phosphate + D-glyceraldehyde 3-phosphate = D-erythrose 4-phosphate + beta-D-fructose 6-phosphate [RHEA:17053]

Sub-pathway: D-ribulose 5-phosphate from D-glucose 6-phosphate (oxidative stage)
Step 1 of 3: glucose-6-phosphate dehydrogenase (NADP(+)) (EC 1.1.1.49); glucose-6-phosphate dehydrogenase [NAD(P)(+)] (EC 1.1.1.363). Genes: zwf (BKK50_07225, A0A1V3ILA7)
  D-glucose 6-phosphate + NADP(+) = 6-phospho-D-glucono-1,5-lactone + NADPH + H(+) [RHEA:15841]
Step 2 of 3: 6-phosphogluconolactonase (EC 3.1.1.31). Genes: pgl (BKK50_07215, A0A1V3IKS5)
  6-phospho-D-glucono-1,5-lactone + H2O = 6-phospho-D-gluconate + H(+) [RHEA:12556]
Step 3 of 3: phosphogluconate dehydrogenase (NADP(+)-dependent, decarboxylating) (EC 1.1.1.44). Genes: BKK50_07185 (A0A1V3IKN9)
  6-phospho-D-gluconate + NADP(+) = D-ribulose 5-phosphate + CO2 + NADPH [RHEA:10116]

Pathway: pentose phosphate pathway (carbohydrate degradation) in Rodentibacter rarus.
